Galactose metabolism in Acetatifactor muris

Class: Carbohydrate metabolism. Proteins placed by automatic annotation (unreviewed entries).

Member: galactokinase (EC 2.7.1.6). Genes: galK (AMURIS_01811, A0A2K4ZF63)
  alpha-D-galactose + ATP = alpha-D-galactose 1-phosphate + ADP + H(+) [RHEA:13553]
Member: UDP-glucose--hexose-1-phosphate uridylyltransferase (EC 2.7.7.12). Genes: galT (AMURIS_01810, A0A2K4ZF49)
  alpha-D-galactose 1-phosphate + UDP-alpha-D-glucose = alpha-D-glucose 1-phosphate + UDP-alpha-D-galactose [RHEA:13989]
Member: UDP-glucose 4-epimerase (EC 5.1.3.2). Genes: lnpD (AMURIS_03537, A0A2K4ZK76)
  UDP-alpha-D-glucose = UDP-alpha-D-galactose [RHEA:22168]
